Pectin degradation in Sphingobacterium allocomposti

Class: Glycan metabolism. Proteins placed by automatic annotation (unreviewed entries).

Sub-pathway: 2-dehydro-3-deoxy-D-gluconate from pectin
Step 1 of 5: pectinesterase (EC 3.1.1.11). Genes: BC792_12436 (A0A5S5D3B9), BC792_11612 (A0A5S5D8P4)
  [(1->4)-alpha-D-galacturonosyl methyl ester](n) + n H2O = [(1->4)-alpha-D-galacturonosyl](n) + n methanol + n H(+) [RHEA:22380]
Step 4 of 5: 5-dehydro-4-deoxy-D-glucuronate isomerase (EC 5.3.1.17). Genes: kduI (BC792_12937, A0A5S5CYI2)
  5-dehydro-4-deoxy-D-glucuronate = 3-deoxy-D-glycero-2,5-hexodiulosonate [RHEA:23896]
